A KEGG organism pathway
Organism: Candidatus Campylobacter infans (Prokaryotes > Bacteria > Campylobacterota > Campylobacter)
The steps and any description are KEGG's general ones. This genome's genes are matched to them by orthology.

[Reaction sequence 1]
Step 1: D-Fructose 6-phosphate + D-Glyceraldehyde 3-phosphate <=> D-Erythrose 4-phosphate + D-Xylulose 5-phosphate (R01067, EC 2.2.1.1). Catalysed by transketolase: tkt (CINF_0118).
Step 2: D-Erythrose 4-phosphate + D-Fructose 6-phosphate <=> Sedoheptulose 7-phosphate + D-Glyceraldehyde 3-phosphate. Sedoheptulose 7-phosphate + D-Glyceraldehyde 3-phosphate <=> D-Erythrose 4-phosphate + D-Fructose 6-phosphate (R08575, EC 2.2.1.2). Catalysed by transaldolase: tal (CINF_1630).
Step 3: Sedoheptulose 7-phosphate + D-Glyceraldehyde 3-phosphate <=> D-Ribose 5-phosphate + D-Xylulose 5-phosphate (R01641, EC 2.2.1.1). Catalysed by transketolase: tkt.
Step 4: D-Xylulose 5-phosphate <=> D-Ribulose 5-phosphate. D-Ribulose 5-phosphate <=> D-Xylulose 5-phosphate (R01529, EC 5.1.3.1). Catalysed by ribulose-phosphate 3-epimerase: rpe (CINF_0756).
Step 5: D-Ribulose 5-phosphate <=> D-Ribose 5-phosphate. D-Ribose 5-phosphate <=> D-Ribulose 5-phosphate (R01056, EC 5.3.1.6). Catalysed by ribose 5-phosphate isomerase B: rpiB (CINF_0471).

[Reaction sequence 2 (genes listed for only part of it)]
Step 1: beta-D-Glucose 6-phosphate => D-Glucono-1,5-lactone 6-phosphate. Reaction R02736 or R10907. No gene is listed for this step.
Step 2: D-Glucono-1,5-lactone 6-phosphate => 6-Phospho-D-gluconate. Reaction R02035. No gene is listed for this step.
Step 3: 6-Phospho-D-gluconate => D-Ribulose 5-phosphate. Reaction R01528 or R10221. No gene is listed for this step.
Step 4: D-Ribulose 5-phosphate <=> D-Xylulose 5-phosphate. Reaction R01529 (rpe), as in step 4 of reaction sequence 1.
Step 5: From the product of step 3: D-Ribulose 5-phosphate <=> D-Ribose 5-phosphate. Reaction R01056 (rpiB), as in step 5 of reaction sequence 1.
Step 6: D-Ribose 5-phosphate + D-Xylulose 5-phosphate <=> Sedoheptulose 7-phosphate + D-Glyceraldehyde 3-phosphate. Reaction R01641 (tkt), as in step 3 of reaction sequence 1.
Step 7: Sedoheptulose 7-phosphate + D-Glyceraldehyde 3-phosphate <=> D-Erythrose 4-phosphate + D-Fructose 6-phosphate. Reaction R08575 (tal), as in step 2 of reaction sequence 1.
Step 8: D-Erythrose 4-phosphate + D-Xylulose 5-phosphate <=> D-Fructose 6-phosphate + D-Glyceraldehyde 3-phosphate. Reaction R01067 (tkt), as in step 1 of reaction sequence 1.
Step 9: D-Fructose 6-phosphate <=> alpha-D-Glucose 6-phosphate. alpha-D-Glucose 6-phosphate <=> D-Fructose 6-phosphate (R13199, EC 5.3.1.9). Catalysed by glucose-6-phosphate isomerase: pgi (CINF_0055).
Step 10: alpha-D-Glucose 6-phosphate <=> beta-D-Glucose 6-phosphate (R02739, EC 5.3.1.9). Catalysed by glucose-6-phosphate isomerase: pgi.

[Further reactions]
* D-Fructose 1,6-bisphosphate <=> D-Glyceraldehyde 3-phosphate. D-Fructose 1,6-bisphosphate <=> Glycerone phosphate + D-Glyceraldehyde 3-phosphate (R01068, EC 4.1.2.13). Catalysed by fructose-bisphosphate aldolase, class II: fbaA (CINF_0447).
* D-Ribose 5-phosphate <=> 5-Phospho-alpha-D-ribose 1-diphosphate. ATP + D-Ribose 5-phosphate <=> AMP + 5-Phospho-alpha-D-ribose 1-diphosphate (R01049, EC 2.7.6.1). Catalysed by ribose-phosphate pyrophosphokinase: prs (CINF_0165).
* D-Fructose 1,6-bisphosphate => D-Fructose 6-phosphate. D-Fructose 1,6-bisphosphate + H2O <=> D-Fructose 6-phosphate + Orthophosphate (R00762, EC 3.1.3.11). Catalysed by fructose-1,6-bisphosphatase I: fbp (CINF_1155).
* alpha-D-Glucose 6-phosphate <=> beta-D-Fructose 6-phosphate (R02740, EC 5.3.1.9). Catalysed by glucose-6-phosphate isomerase: pgi.
* alpha-D-Ribose 1-phosphate <=> D-Ribose 5-phosphate (R01057, EC 5.4.2.2). Catalysed by phosphomannomutase / phosphoglucomutase: CINF_0158.

The pathway described above: Pentose phosphate pathway - Candidatus Campylobacter infans
KEGG pathway cinf00030
Class: Metabolism > Carbohydrate metabolism

[Modules complete in this genome]
* PRPP biosynthesis, ribose-5P => PRPP (M00005)
* Pentose phosphate pathway, non-oxidative phase, fructose-6P => ribose-5P (M00007)
